# Ubiquinone and other terpenoid-quinone biosynthesis - Nocardia cyriacigeorgica
KEGG pathway ncy00130
Organism: Nocardia cyriacigeorgica (Prokaryotes > Bacteria > Actinomycetota > Nocardia)
Derived from the reference map by orthology, which does not show that the pathway is active here.
Class: Metabolism > Metabolism of cofactors and vitamins

Menaquinone biosynthesis, chorismate (+ polyprenyl-PP) => menaquinol (module M00116, partly present)
1) Chorismate <=> Isochorismate (R01717, EC 5.4.4.2). Catalysed by isochorismate synthase: dhbC (NOCYR_5330).
2) Isochorismate => 2-Succinyl-5-enolpyruvyl-6-hydroxy-3-cyclohexene-1-carboxylate. Isochorismate + 2-Oxoglutarate <=> 2-Succinyl-5-enolpyruvyl-6-hydroxy-3-cyclohexene-1-carboxylate + CO2 (R08165, EC 2.2.1.9). Catalysed by 2-succinyl-5-enolpyruvyl-6-hydroxy-3-cyclohexene-1-carboxylate synthase: NOCYR_4933.
3) 2-Succinyl-5-enolpyruvyl-6-hydroxy-3-cyclohexene-1-carboxylate => (1R,6R)-6-Hydroxy-2-succinylcyclohexa-2,4-diene-1-carboxylate. Reaction R08166. No gene is listed for this step.
4) (1R,6R)-6-Hydroxy-2-succinylcyclohexa-2,4-diene-1-carboxylate => 2-Succinylbenzoate. 2-Succinylbenzoate + H2O <=> (1R,6R)-6-Hydroxy-2-succinylcyclohexa-2,4-diene-1-carboxylate (R04031, EC 4.2.1.113). Catalysed by o-succinylbenzoate synthase: menC (NOCYR_5428).
5) 2-Succinylbenzoate => 2-Succinylbenzoyl-CoA. ATP + 2-Succinylbenzoate + CoA <=> AMP + Diphosphate + 2-Succinylbenzoyl-CoA (R04030, EC 6.2.1.26). Catalysed by o-succinylbenzoate---CoA ligase: NOCYR_4939.
6) 2-Succinylbenzoyl-CoA <=> 1,4-Dihydroxy-2-naphthoyl-CoA. 2-Succinylbenzoyl-CoA <=> 1,4-Dihydroxy-2-naphthoyl-CoA + H2O (R07263, EC 4.1.3.36). Catalysed by naphthoate synthase: menB (NOCYR_4937).
7) 1,4-Dihydroxy-2-naphthoyl-CoA => 1,4-Dihydroxy-2-naphthoate. 1,4-Dihydroxy-2-naphthoyl-CoA + H2O <=> 1,4-Dihydroxy-2-naphthoate + CoA (R07262, EC 3.1.2.28). Catalysed by 1,4-dihydroxy-2-naphthoyl-CoA hydrolase: NOCYR_2612, NOCYR_2667.
8) 1,4-Dihydroxy-2-naphthoate + all-trans-Polyprenyl diphosphate => Demethylmenaquinol. all-trans-Polyprenyl diphosphate + 1,4-Dihydroxy-2-naphthoate <=> Demethylmenaquinol + Diphosphate + CO2 (R10757, EC 2.5.1.74). Catalysed by 1,4-dihydroxy-2-naphthoate polyprenyltransferase: menA (NOCYR_4946).
9) Demethylmenaquinol => Menaquinol. Demethylmenaquinol + S-Adenosyl-L-methionine <=> Menaquinol + S-Adenosyl-L-homocysteine (R09736, EC 2.1.1.163). Catalysed by demethylmenaquinone methyltransferase / 2-methoxy-6-polyprenyl-1,4-benzoquinol methylase: ubiE (NOCYR_4929).

Further reactions
  2-Methoxy-6-all-trans-polyprenyl-1,4-benzoquinol => 5-Methoxy-2-methyl-3-(all-trans-polyprenyl)benzene-1,4-diol. S-Adenosyl-L-methionine + 2-Methoxy-6-all-trans-polyprenyl-1,4-benzoquinol <=> S-Adenosyl-L-homocysteine + 5-Methoxy-2-methyl-3-(all-trans-polyprenyl)benzene-1,4-diol (R09737, EC 2.1.1.201). Catalysed by demethylmenaquinone methyltransferase / 2-methoxy-6-polyprenyl-1,4-benzoquinol methylase: ubiE.
  Phylloquinone => Phylloquinol. Phylloquinone + NADH + H+ <=> Phylloquinol + NAD+ (R03816, EC 1.6.5.2). Catalysed by NAD(P)H dehydrogenase (quinone): NOCYR_1166; NAD(P)H dehydrogenase (quinone): NOCYR_2247.
  Menaquinone => Menaquinol. Menaquinone + H+ + NADH <=> Menaquinol + NAD+ (R02964, EC 1.6.5.2). Catalysed by NAD(P)H dehydrogenase (quinone): NOCYR_1166; NAD(P)H dehydrogenase (quinone): NOCYR_2247.
  3-(4-Hydroxyphenyl)pyruvate => Homogentisate. 3-(4-Hydroxyphenyl)pyruvate + Oxygen <=> Homogentisate + CO2 (R02521, EC 1.13.11.27). Catalysed by 4-hydroxyphenylpyruvate dioxygenase: hpd (NOCYR_4865).
  2-Polyprenyl-6-methoxy-1,4-benzoquinone + S-Adenosyl-L-methionine <=> 2-Polyprenyl-3-methyl-6-methoxy-1,4-benzoquinone + S-Adenosyl-L-homocysteine (R08774). Catalysed by demethylmenaquinone methyltransferase / 2-methoxy-6-polyprenyl-1,4-benzoquinol methylase: ubiE.
